Organism: Buttiauxella izardii. Proteins placed by automatic annotation (unreviewed entries).

Member: ribonucleoside-diphosphate reductase (EC 1.17.4.1). Genes: nrdF (D6029_16870, A0A3A5JM12), D6029_17400 (A0A3A5JNU4), nrdE (D6029_16875, A0A3A5JTF2)
  a 2'-deoxyribonucleoside 5'-diphosphate + [thioredoxin]-disulfide + H2O = a ribonucleoside 5'-diphosphate + [thioredoxin]-dithiol [RHEA:23252]
Other members. Genes: D6029_17395 (A0A3A5JU68)

Pathway: DNA replication (genetic information processing) in Buttiauxella izardii.
